Pathway: Two-component system - Paenibacillus peoriae
KEGG pathway ppeo02020
Organism: Paenibacillus peoriae (Prokaryotes > Bacteria > Bacilli > Paenibacillus)
The steps and any description are KEGG's general ones. This genome's genes are matched to them by orthology.
Class: Environmental Information Processing > Signal transduction

Two-component signal transduction systems enable bacteria to sense, respond, and adapt to changes in their environment or in their intracellular state. Each two-component system consists of a sensor protein-histidine kinase (HK) and a response regulator (RR). In the prototypical two-component pathway, the sensor HK phosphorylates its own conserved His residue in response to a signal(s) in the environment. Subsequently, the phosphoryl group of HK is transferred onto a specific Asp residue on the RR. The activated RR can then effect changes in cellular physiology, often by regulating gene expression. Two-component pathways thus often enable cells to sense and respond to stimuli by inducing changes in transcription.

Interactions and regulation (reference wiring, genes placed by orthology):
  Orthophosphate is linked to ABE82_21620 [phoR]/ABE82_11050 [phoR]/ABE82_08465 [phoR] (relation type not given).
  ABE82_21620 [phoR]/ABE82_11050 [phoR]/ABE82_08465 [phoR] activates ABE82_07900 [phoB1] group (ABE82_07900 [phoB1], ABE82_23970 [phoB1], ABE82_08470 [phoB1], ABE82_02955 [phoB1]) by phosphorylation.
  ABE82_07900 [phoB1] group induces expression of ABE82_06895 [ALP]/ABE82_14680 [ALP].
  ABE82_05895 [narL] induces expression of narZ, narH, ABE82_18025 [narJ] and ABE82_18020 [narI].
  ABE82_07930 [regX3]/ABE82_19640 [regX3] induces expression of ABE82_06895 [ALP]/ABE82_14680 [ALP] and ABE82_08400 [pstS].
  ABE82_23250 [degS] activates ABE82_23245 [degU] by phosphorylation.
  Potassium cation activates ABE82_06605 [kdpD]/ABE82_13175 [kdpD].
  ABE82_06605 [kdpD]/ABE82_13175 [kdpD] activates ABE82_13170 [kdpE] by phosphorylation.
  ABE82_13170 [kdpE] induces expression of ABE82_06535 [kdpA], ABE82_06540 [kdpB] and ABE82_06545 [kdpC].
  Bacitracin/Ramoplanin A2/Vancomycin is linked to ABE82_20870 [liaS] (relation type not given).
  ABE82_20870 [liaS] activates ABE82_20865 [liaR] by phosphorylation.
  ABE82_20865 [liaR] induces expression of ABE82_20870 [liaS] and ABE82_20865 [liaR].
  ABE82_04380 [desK] activates ABE82_04385 [desR] by phosphorylation.
  ABE82_04385 [desR] induces expression of ABE82_04365 [FAD6].
  Oxygen is linked to ABE82_15200 [resE] (relation type not given).
  ABE82_15200 [resE] activates ABE82_15205 [resD]/ABE82_18500 [resD] by phosphorylation.
  ABE82_15205 [resD]/ABE82_18500 [resD] induces expression of ABE82_20595 [COX15].
  ABE82_25705 [vicK] activates ABE82_25710 [vicR] by phosphorylation.
  ABE82_25710 [vicR] induces expression of ABE82_03540 [sacB].
  Oxygen is linked to ABE82_18010 [nreB]/ABE82_01915 [nreB] (relation type not given).
  ABE82_18010 [nreB]/ABE82_01915 [nreB] activates ABE82_01920 [nreC]/ABE82_18005 [nreC] by phosphorylation.
  ABE82_01920 [nreC]/ABE82_18005 [nreC] induces expression of ABE82_01925 [nreA]/ABE82_18015 [nreA], ABE82_18010 [nreB]/ABE82_01915 [nreB], ABE82_01920 [nreC]/ABE82_18005 [nreC], narZ, narH, ABE82_18025 [narJ] and ABE82_18020 [narI].
  ABE82_21935 [ydfH] activates ABE82_07810 [ydfI]/ABE82_21930 [ydfI] by phosphorylation.
  Bacitracin is linked to ABE82_25260 [bceS] (relation type not given).
  ABE82_25260 [bceS] activates ABE82_25255 [bceR] by phosphorylation.
  ABE82_25255 [bceR] induces expression of ABE82_25265 [bceA] and ABE82_25270 [bceB].
  ABE82_12285 [yxdK] activates ABE82_12280 [yxdJ] by phosphorylation.
  ABE82_12280 [yxdJ] induces expression of ABE82_12290 [yxdL] and ABE82_12295 [yxdM].
  The complex of ABE82_10250 [cheA] + ABE82_05315 [mcp] group (ABE82_05315 [mcp], ABE82_02430 [mcp], ABE82_06370 [mcp], ABE82_06795 [mcp], ABE82_24725 [mcp], ABE82_18780 [mcp], ABE82_18950 [mcp], ABE82_19850 [mcp], ABE82_17735 [mcp], ABE82_17780 [mcp], ABE82_19000 [mcp], ABE82_09550 [mcp], ABE82_09580 [mcp], ABE82_09625 [mcp], ABE82_23950 [mcp], ABE82_12040 [mcp], ABE82_08570 [mcp], ABE82_15430 [mcp], ABE82_16185 [mcp]) + ABE82_21770 [cheW]/ABE82_10255 [cheW] activates ABE82_11350 [cheY]/ABE82_10200 [cheY] and ABE82_10245 [cheB] by phosphorylation.
  ABE82_10245 [cheB] inhibits ABE82_05315 [mcp] group by demethylation.
  ABE82_21195 [cheR]/ABE82_15020 [cheR] activates ABE82_05315 [mcp] group by methylation.
  ABE82_03275 [vanSB] activates ABE82_11485 [vanRC] by phosphorylation.
  ABE82_11485 [vanRC] induces expression of ABE82_02660 [vanY].
  ABE82_11660 [arlS]/ABE82_07860 [arlS] activates ABE82_07865 [arlR]/ABE82_11655 [arlR] by phosphorylation.
  ABE82_20280 [kinB]/ABE82_05415 [kinB] activates ABE82_00700 [spo0F] by phosphorylation.
  ABE82_00700 [spo0F] activates ABE82_19295 [spo0B] by phosphorylation.
  ABE82_19295 [spo0B] activates ABE82_15440 [spo0A] by phosphorylation.
  ABE82_00500 [kinE] activates ABE82_00700 [spo0F] and ABE82_15440 [spo0A] by phosphorylation.
  (S)-Malate is linked to ABE82_25075 [yufL]/ABE82_17105 [yufL] (relation type not given).
  ABE82_25075 [yufL]/ABE82_17105 [yufL] activates ABE82_25070 [malR]/ABE82_17100 [malR].
  ABE82_25070 [malR]/ABE82_17100 [malR] induces expression of ABE82_06865 [ME2] group (ABE82_06865 [ME2], ABE82_16175 [ME2], ABE82_17090 [ME2], ABE82_19685 [ME2]) and ABE82_17095 [maeN].
  L-Glutamine is linked to ABE82_01345 [glnK] (relation type not given).
  ABE82_01345 [glnK] activates ABE82_01340 [glnL] by phosphorylation.
  ABE82_01340 [glnL] induces expression of ABE82_13450 [glsA].
  ABE82_01965 [yesM] group (ABE82_01965 [yesM], ABE82_02620 [yesM], ABE82_03360 [yesM], ABE82_03755 [yesM], ABE82_05005 [yesM], ABE82_05495 [yesM], ABE82_24710 [yesM], ABE82_13160 [yesM], ABE82_21535 [yesM], ABE82_12255 [yesM], ABE82_24550 [yesM], ABE82_17830 [yesM], ABE82_10965 [yesM], ABE82_18385 [yesM], ABE82_20770 [yesM], ABE82_16220 [yesM], ABE82_01235 [yesM]) activates ABE82_01970 [yesN] group (ABE82_01970 [yesN], ABE82_01240 [yesN], ABE82_02615 [yesN], ABE82_03365 [yesN], ABE82_03760 [yesN], ABE82_05010 [yesN], ABE82_05500 [yesN], ABE82_05205 [yesN], ABE82_16550 [yesN], ABE82_18380 [yesN], ABE82_10970 [yesN], ABE82_21530 [yesN], ABE82_13155 [yesN], ABE82_12260 [yesN], ABE82_24555 [yesN], ABE82_24705 [yesN], ABE82_17825 [yesN], ABE82_20775 [yesN], ABE82_16215 [yesN]) by phosphorylation.
  ABE82_23215 [flgM] inhibits ABE82_10275 [fliA].

Genes:
  ABE82_21620: histidine kinase [K07636; EC 2.7.13.3]
  ABE82_11050: membrane protein [K07636; EC 2.7.13.3]
  ABE82_08465: histidine kinase [K07636; EC 2.7.13.3]
  ABE82_07900: XRE family transcriptional regulator [K07658]
  ABE82_23970: chemotaxis protein CheY [K07658]
  ABE82_08470: chemotaxis protein CheY [K07658]
  ABE82_02955: XRE family transcriptional regulator [K07658]
  ABE82_06895: alkaline phosphatase [K01077; EC 3.1.3.1]
  ABE82_14680: alkaline phosphatase [K01077; EC 3.1.3.1]
  ABE82_07930: transcriptional regulator [K07776]
  ABE82_19640: histidine kinase [K07776]
  ABE82_08400: phosphate-binding protein [K02040]
  ABE82_07755: serine protease [K04771; EC 3.4.21.107]
  ABE82_22875: trypsin [K04771; EC 3.4.21.107]
  ABE82_25680: serine protease [K04771; EC 3.4.21.107]
  ABE82_23185: flagellin [K02406]
  ABE82_10275: RNA polymerase sigma factor SigD [K02405]
  ABE82_00515: flagellar motor protein MotA [K02556]
  ABE82_22900: flagellar motor protein MotA [K02556]
  ABE82_06605: histidine kinase [K07646; EC 2.7.13.3]
  ABE82_13175: histidine kinase [K07646; EC 2.7.13.3]
  ABE82_13170: XRE family transcriptional regulator [K07667]
  ABE82_06535: potassium ABC transporter ATPase [K01546]
  ABE82_06540: potassium-transporting ATPase subunit B [K01547; EC 7.2.2.6]
  ABE82_06545: potassium transporter TrkA [K01548]
  ABE82_17500: ABC transporter substrate-binding protein [K07795]
  ABE82_15200: histidine kinase [K07651; EC 2.7.13.3]
  ABE82_15205: transcriptional regulator [K07775]
  ABE82_18500: transcriptional regulator [K07775]
  ABE82_20595: cytochrome Caa3 oxidase [K02259; EC 1.17.99.9]
  ABE82_25705: histidine kinase [K07652; EC 2.7.13.3]
  ABE82_25710: PhoP family transcriptional regulator [K07668]
  ABE82_03540: levansucrase [K00692; EC 2.4.1.10]
  ABE82_07760: transcriptional regulator [K07669]
  ABE82_00010: chromosomal replication initiation protein [K02313]
  ABE82_25260: histidine kinase [K11629; EC 2.7.13.3]
  ABE82_25255: PhoB family transcriptional regulator [K11630]
  ABE82_25265: bacitracin ABC transporter ATP-binding protein [K11631]
  ABE82_25270: bacitracin ABC transporter permease [K11632]
  ABE82_02365: lysyl transferase [K14205; EC 2.3.2.3]
  ABE82_12285: membrane protein [K11633; EC 2.7.13.3]
  ABE82_12280: transcriptional regulator [K11634]
  ABE82_12290: bacitracin ABC transporter ATP-binding protein [K11635]
  ABE82_12295: peptide ABC transporter permease [K11636]
  ABE82_03275: histidine kinase [K18345; EC 2.7.13.3]
  ABE82_11485: DeoR faimly transcriptional regulator [K18349]
  ABE82_02660: peptidase M15 [K07260; EC 3.4.17.14]
  ABE82_11660: histidine kinase [K18940; EC 2.7.13.3]
  ABE82_07860: histidine kinase [K18940; EC 2.7.13.3]
  ABE82_07865: PhoB family transcriptional regulator [K18941]
  ABE82_11655: PhoB family transcriptional regulator [K18941]
  ABE82_08710: hypothetical protein [K20483; EC 3.13.2.4]
  ABE82_08720: hypothetical protein [K20484; EC 3.13.2.4]
  ABE82_08715: hypothetical protein [K20485]
  ABE82_20280: histidine kinase [K07697; EC 2.7.13.3]
  ABE82_05415: histidine kinase [K07697; EC 2.7.13.3]
  ABE82_00500: histidine kinase [K13533; EC 2.7.13.3]
  ABE82_00700: CheY-like receiver protein [K02490]
  ABE82_19295: sporulation protein [K06375; EC 2.7.-.-]
  ABE82_15440: chemotaxis protein CheY [K07699]
  ABE82_25075: histidine kinase [K11614; EC 2.7.13.3]
  ABE82_17105: histidine kinase [K11614; EC 2.7.13.3]
  ABE82_25070: LytTR family transcriptional regulator [K11615]
  ABE82_17100: transcriptional regulator [K11615]
  ABE82_06865: malate dehydrogenase [K00027; EC 1.1.1.38]
  ABE82_16175: malate dehydrogenase [K00027; EC 1.1.1.38]
  ABE82_17090: malate dehydrogenase [K00027; EC 1.1.1.38]
  ABE82_19685: malate dehydrogenase [K00027; EC 1.1.1.38]
  ABE82_17095: malate permease [K11616]
  ABE82_07565: hypothetical protein [K07813]
  ABE82_09790: accessory gene regulator AgrB [K07813]
  ABE82_05895: nitrate/nitrite response regulator protein narL [K07684]
  narZ (ABE82_18035): nitrate reductase [K00370; EC 1.7.5.1, 1.7.99.-]
  narH (ABE82_18030): nitrate reductase [K00371; EC 1.7.5.1, 1.7.99.-]
  ABE82_18020: nitrate reductase [K00374; EC 1.7.5.1, 1.7.99.-]
  ABE82_18025: nitrate reductase [K00373]
  ABE82_23190: carbon storage regulator [K03563]
  ABE82_23250: histidine kinase [K07777; EC 2.7.13.3]
  ABE82_23245: chemotaxis protein CheY [K07692]
  ABE82_04380: histidine kinase [K07778; EC 2.7.13.3]
  ABE82_04385: transcriptional regulatory protein DesR [K07693]
  ABE82_04365: fatty acid desaturase [K10255; EC 1.14.19.23, 1.14.19.45]
  ABE82_20870: histidine kinase [K11617; EC 2.7.13.3]
  ABE82_20865: LuxR family transcriptional regulator [K11618]
  ABE82_20875: membrane protein [K11622]
  ABE82_18010: histidine kinase [K07683; EC 2.7.13.3]
  ABE82_01915: histidine kinase [K07683; EC 2.7.13.3]
  ABE82_01920: histidine kinase [K07696]
  ABE82_18005: LuxR family transcriptional regulator [K07696]
  ABE82_01925: NreA [K10851]
  ABE82_18015: control of nitrate reduction [K10851]
  ABE82_21935: histidine kinase [K11623; EC 2.7.13.3]
  ABE82_07810: chemotaxis protein CheY [K11624]
  ABE82_21930: chemotaxis protein CheY [K11624]
  ABE82_06620: pilus assembly protein [K02283; EC 7.4.2.8]
  ABE82_14095: pilus assembly protein CpaF [K02283; EC 7.4.2.8]
  ABE82_26975: hypothetical protein [K02283; EC 7.4.2.8]
  ABE82_06625: pilus assembly protein TadB [K12510]
  ABE82_06630: type II secretion protein F [K12511]
  ABE82_07780: glutamine synthetase [K01915; EC 6.3.1.2]
  ABE82_14295: glutamine synthetase [K01915; EC 6.3.1.2]
  ABE82_06165: branched-chain amino acid dehydrogenase [K01034; EC 2.8.3.8, 2.8.3.9]
  ABE82_06160: acetate CoA-transferase [K01035; EC 2.8.3.8, 2.8.3.9]
  ABE82_06175: acetyl-CoA acetyltransferase [K00626; EC 2.3.1.9]
  ABE82_12750: DNA-directed RNA polymerase subunit sigma [K03092]
  ABE82_21195: chemotaxis protein CheR [K00575; EC 2.1.1.80]
  ABE82_15020: chemotaxis protein CheR [K00575; EC 2.1.1.80]
  ABE82_05315: chemotaxis protein [K03406]
  ABE82_02430: chemotaxis protein [K03406]
  ABE82_06370: chemotaxis protein [K03406]
  ABE82_06795: chemotaxis protein [K03406]
  ABE82_24725: chemotaxis protein [K03406]
  ABE82_18780: chemotaxis protein [K03406]
  ABE82_18950: chemotaxis protein [K03406]
  ABE82_19850: chemotaxis protein [K03406]
  ABE82_17735: chemotaxis protein [K03406]
  ABE82_17780: chemotaxis protein [K03406]
  ABE82_19000: chemotaxis protein [K03406]
  ABE82_09550: chemotaxis protein [K03406]
  ABE82_09580: chemotaxis protein [K03406]
  ABE82_09625: chemotaxis protein [K03406]
  ABE82_23950: chemotaxis protein [K03406]
  ABE82_12040: chemotaxis protein [K03406]
  ABE82_08570: chemotaxis protein [K03406]
  ABE82_15430: chemotaxis protein [K03406]
  ABE82_16185: chemotaxis protein [K03406]
  ABE82_21770: chemotaxis protein [K03408]
  ABE82_10255: chemotaxis protein CheW [K03408]
  ABE82_10250: chemotaxis protein CheA [K03407; EC 2.7.13.3]
  ABE82_11350: chemotaxis protein CheY [K03413]
  ABE82_10200: chemotaxis protein CheY [K03413]
  ABE82_10245: chemotaxis protein CheY [K03412; EC 3.1.1.61, 3.5.1.44]
  ABE82_25150: Crp/Fnr family transcriptional regulator [K10914]
  ABE82_01345: histidine kinase [K07717; EC 2.7.13.3]
  ABE82_01340: transcriptional regulator [K07719]
  ABE82_13450: glutaminase [K01425; EC 3.5.1.2]
  ABE82_01965: histidine kinase [K07718; EC 2.7.13.3]
  ABE82_02620: histidine kinase [K07718; EC 2.7.13.3]
  ABE82_03360: histidine kinase [K07718; EC 2.7.13.3]
  ABE82_03755: histidine kinase [K07718; EC 2.7.13.3]
  ABE82_05005: histidine kinase [K07718; EC 2.7.13.3]
  ABE82_05495: histidine kinase [K07718; EC 2.7.13.3]
  ABE82_24710: histidine kinase [K07718; EC 2.7.13.3]
  ABE82_13160: histidine kinase [K07718; EC 2.7.13.3]
  ABE82_21535: histidine kinase [K07718; EC 2.7.13.3]
  ABE82_12255: histidine kinase [K07718; EC 2.7.13.3]
  ABE82_24550: histidine kinase [K07718; EC 2.7.13.3]
  ABE82_17830: histidine kinase [K07718; EC 2.7.13.3]
  ABE82_10965: histidine kinase [K07718; EC 2.7.13.3]
  ABE82_18385: histidine kinase [K07718; EC 2.7.13.3]
  ABE82_20770: histidine kinase [K07718; EC 2.7.13.3]
  ABE82_16220: histidine kinase [K07718; EC 2.7.13.3]
  ABE82_01235: membrane protein [K07718; EC 2.7.13.3]
  ABE82_01970: AraC family transcriptional regulator [K07720]
  ABE82_01240: chemotaxis protein CheY [K07720]
  ABE82_02615: chemotaxis protein CheY [K07720]
  ABE82_03365: chemotaxis protein CheY [K07720]
  ABE82_03760: AraC family transcriptional regulator [K07720]
  ABE82_05010: AraC family transcriptional regulator [K07720]
  ABE82_05500: AraC family transcriptional regulator [K07720]
  ABE82_05205: chemotaxis protein CheY [K07720]
  ABE82_16550: AraC family transcriptional regulator [K07720]
  ABE82_18380: chemotaxis protein CheY [K07720]
  ABE82_10970: chemotaxis protein CheY [K07720]
  ABE82_21530: chemotaxis protein CheY [K07720]
  ABE82_13155: chemotaxis protein CheY [K07720]
  ABE82_12260: chemotaxis protein CheY [K07720]
  ABE82_24555: chemotaxis protein CheY [K07720]
  ABE82_24705: chemotaxis protein CheY [K07720]
  ABE82_17825: response regulator [K07720]
  ABE82_20775: AraC family transcriptional regulator [K07720]
  ABE82_16215: chemotaxis protein CheY [K07720]
  ABE82_21525: cytochrome D ubiquinol oxidase subunit I [K00425; EC 7.1.1.7]
  ABE82_21315: cytochrome D ubiquinol oxidase subunit I [K00425; EC 7.1.1.7]
  ABE82_21520: cytochrome d ubiquinol oxidase subunit 2 [K00426; EC 7.1.1.7]
  ABE82_21310: cytochrome D ubiquinol oxidase subunit II [K00426; EC 7.1.1.7]
  ABE82_14020: phosphotyrosine protein phosphatase [K25307; EC 3.1.3.48]
  ABE82_23440: UDP-N-acetylglucosamine 2-epimerase [K01791; EC 5.1.3.14]
  ABE82_20175: UDP-N-acetylglucosamine 2-epimerase [K01791; EC 5.1.3.14]
  ABE82_16515: pectin methylesterase [K01051; EC 3.1.1.11]
  ABE82_25675: cellulase [K01179; EC 3.2.1.4]
  ABE82_18415: 1,4-beta-glucanase [K01179; EC 3.2.1.4]
  ABE82_18615: 1,3-beta-glucanase [K01179; EC 3.2.1.4]
  ABE82_05230: cellobiohydrolase [K19668; EC 3.2.1.91]
  ABE82_24195: histidine kinase [K20974; EC 2.7.13.3]
  ABE82_21190: histidine kinase [K20974; EC 2.7.13.3]
  ABE82_23215: flagellar synthesis anti-sigma-D factor [K02398]

Compounds on the reference map, across all species:
Oxygen; Orthophosphate; L-Glutamate; D-Glucose; Manganese; Oxaloacetate; Zinc cation; Succinate; L-Aspartate; L-Glutamine; Copper; Nitrite; D-Glucose 6-phosphate; Fumarate; (S)-Malate; Citrate; Acetoacetate; CO; Potassium cation; Nitrate; Hydrogen; Nickel; Magnesium cation; Ubiquinone; Nitric oxide; L-Noradrenaline; Nitrogen; L-Adrenaline; Menaquinone; L-Fucose; Trimethylamine N-oxide; Bacitracin; Tetrathionate; (3R)-3-Hydroxydodecanoyl-[acyl-carrier protein]; 2-Demethylmenaquinone; Fe-enterobactin; Vancomycin; Lead; Polymyxin B; N-(3-(S)-Hydroxybutyryl)homoserine lactone; 3-Hydroxy-palmitic acid methyl ester; Ramoplanin A2; Colistin sulfate; Fe3+; AI-2; 3',5'-Cyclic diGMP; CAI-1; 12-Methyltetradecanoic acid; cis-11-Methyl-2-dodecenoic acid; AIP-1; CSP; AIP-2; AIP-3; AIP-4; AgrD1 peptide

Related pathways:
  Oxidative phosphorylation; Peptidoglycan biosynthesis; Nitrogen metabolism; Bacterial chemotaxis; Flagellar assembly; Bacterial secretion system
